Organism: Cytobacillus dafuensis. Proteins placed by automatic annotation (unreviewed entries).

Sub-pathway: D-glyceraldehyde 3-phosphate and acetaldehyde from 2-deoxy-alpha-D-ribose 1-phosphate
Step 2 of 2: deoxyribose-phosphate aldolase (EC 4.1.2.4). Genes: deoC (FSZ17_16330, A0A5B8Z6K6)
  2-deoxy-D-ribose 5-phosphate = D-glyceraldehyde 3-phosphate + acetaldehyde [RHEA:12821]

Pathway: 2-deoxy-D-ribose 1-phosphate degradation (carbohydrate degradation) in Cytobacillus dafuensis.
